# Lipid metabolism > phytosterol biosynthesis > plant sterol pathway

Organism: Micromonas commoda
Source: MapMan bin assignment (PLAZA 5.0)

Lipid metabolism > phytosterol biosynthesis > plant sterol pathway > sterol C-24 methyltransferase (2):
- MCO07G040
- MCO11G703

Lipid metabolism > phytosterol biosynthesis > plant sterol pathway > obtusifoliol 14-alpha demethylase (1):
- MCO02G285

Lipid metabolism > phytosterol biosynthesis > plant sterol pathway > sterol delta14 reductase (1):
MCO11G332

Lipid metabolism > phytosterol biosynthesis > plant sterol pathway > delta7-sterol C-5 desaturase (1):
MCO01G252

Lipid metabolism > phytosterol biosynthesis > plant sterol pathway > sterol delta7 reductase (2):
- MCO04G359
- MCO11G332

Lipid metabolism > phytosterol biosynthesis > plant sterol pathway > cyclopropylsterol isomerase (CPI) (1):
MCO03G530

Identifier: 5.5.1
Parent bin: Lipid metabolism > phytosterol biosynthesis
Child terms with annotated genes: Lipid metabolism > phytosterol biosynthesis > plant sterol pathway > sterol C-24 methyltransferase (2); Lipid metabolism > phytosterol biosynthesis > plant sterol pathway > obtusifoliol 14-alpha demethylase (1); Lipid metabolism > phytosterol biosynthesis > plant sterol pathway > sterol delta14 reductase (1); Lipid metabolism > phytosterol biosynthesis > plant sterol pathway > delta7-sterol C-5 desaturase (1); Lipid metabolism > phytosterol biosynthesis > plant sterol pathway > sterol delta7 reductase (2); Lipid metabolism > phytosterol biosynthesis > plant sterol pathway > cyclopropylsterol isomerase (CPI) (1)
